Organism: Homo sapiens

Components:
HMX2 (Homeobox protein HMX2, UniProt A2RU54)
CCL5 (C-C motif chemokine 5, UniProt P13501)
LHPP (Phospholysine phosphohistidine inorganic pyrophosphate phosphatase, UniProt Q9H008)
HDHD2 (Haloacid dehalogenase-like hydrolase domain-containing protein 2, UniProt Q9H0R4)
MYG1 (MYG1 exonuclease, UniProt Q9HB07)
SERTAD1 (SERTA domain-containing protein 1, UniProt Q9UHV2)

hu.MAP: huMAP3_12758.1
Evidence: machine learning method evidence used in automatic assertion (ECO:0008004)

Complex: Predicted complex CCL5-HDHD2-HMX2-LHPP and others
Complex Portal accession: CPX-23138